# Very-Long-Chain Acyl-CoA Dehydrogenase Deficiency (VLCAD) (SMP0120605, PW121861)

Organism: Mus musculus
Category: Metabolite Pathway / Disease

## Summary
Very long-chain acyl-CoA dehydrogenase deficiency (VLCAD), also called ACADL and VLCAD, is a rare inborn error of metabolism (IEM) and autosomal recessive disorder, which is caused by a defective very long-chain specific acyl-CoA dehydrogenase. Very long-chain specific acyl-CoA dehydrogenase breakdown certain fats to energy. This disorder is characterized by a large accumulation of fatty acids such as L-Palmitoylcarnitine in the mitochondria. Symptoms of the disorder include muscle weakness, lethargy (lack of energy) and hypoglycemia (low blood sugar). Treatment with diet modifications such as consuming supplemental calories is suggested. It is estimated that very long-chain acyl-CoA dehydrogenase deficiency affects 1 in 40,000 to 120,000 individuals.

## Proteins
Trifunctional enzyme subunit alpha, mitochondrial (Hadha, Q8BMS1); Glutaryl-CoA dehydrogenase, mitochondrial (Gcdh, Q60759); Enoyl-CoA hydratase, mitochondrial (Echs1, Q8BH95); Short-chain specific acyl-CoA dehydrogenase, mitochondrial (Acads, Q07417); Long-chain-fatty-acid--CoA ligase 1 (Acsl1, P41216); Short/branched chain specific acyl-CoA dehydrogenase, mitochondrial (Acadsb, Q9DBL1); Long-chain specific acyl-CoA dehydrogenase, mitochondrial (Acadl, P51174); Medium-chain specific acyl-CoA dehydrogenase, mitochondrial (Acadm, P45952); Very long-chain specific acyl-CoA dehydrogenase, mitochondrial (Acadvl, P50544); Carnitine O-palmitoyltransferase 2, mitochondrial (Cpt2, P52825)

## Metabolites
(2E)-Decenoyl-CoA; (2E)-Hexadecenoyl-CoA; (2E)-Hexenoyl-CoA; (2E)-Octenoyl-CoA; (2E)-Tetradecenoyl-CoA; 3-Hydroxybutyryl-CoA; 3-Hydroxydecanoyl-CoA; 3-Hydroxydodecanoyl-CoA; 3-Hydroxyhexadecanoyl-CoA; 3-Hydroxyhexanoyl-CoA; 3-Hydroxyoctanoyl-CoA; 3-Hydroxytetradecanoyl-CoA; 3-Oxodecanoyl-CoA; 3-Oxododecanoyl-CoA; 3-Oxohexadecanoyl-CoA; 3-Oxohexanoyl-CoA; 3-Oxooctanoyl-CoA; 3-Oxotetradecanoyl-CoA; Acetoacetyl-CoA; Acetyl-CoA; Adenosine monophosphate; Adenosine triphosphate; Butyryl-CoA; Carbon dioxide; Coenzyme A; Crotonoyl-CoA; Decanoyl-CoA; Glutaryl-CoA; Hexanoyl-CoA; Hydrogen Ion; L-Carnitine; L-Palmitoylcarnitine; Lauroyl-CoA; NAD; NADH; Octanoyl-CoA; Palmitic acid; Palmityl-CoA; Pyrophosphate; Reduced electron-transfer flavoprotein; Tetradecanoyl-CoA; Water; electron-transfer flavoprotein

## Steps
1. Acetyl-CoA + Tetradecanoyl-CoA <=> Coenzyme A + 3-Oxohexadecanoyl-CoA; enzyme: Acetyl-CoA acyltransferase; EC 2.3.1.16; in Mitochondrial Matrix
2. Lauroyl-CoA + Acetyl-CoA => 3-Oxotetradecanoyl-CoA + Coenzyme A; enzyme: Acetyl-CoA acyltransferase; EC 2.3.1.16; in Mitochondrial Matrix
3. Acetyl-CoA + Decanoyl-CoA => Coenzyme A + 3-Oxododecanoyl-CoA; enzyme: Acetyl-CoA acyltransferase; EC 2.3.1.16; in Mitochondrial Matrix
4. Acetyl-CoA + Octanoyl-CoA <=> Coenzyme A + 3-Oxodecanoyl-CoA; enzyme: Acetyl-CoA acyltransferase; EC 2.3.1.16; in Mitochondrial Matrix
5. Acetyl-CoA + Hexanoyl-CoA <=> Coenzyme A + 3-Oxooctanoyl-CoA; enzyme: Acetyl-CoA acyltransferase; EC 2.3.1.16; in Mitochondrial Matrix
6. Acetyl-CoA + Butyryl-CoA => 3-Oxohexanoyl-CoA + Coenzyme A; enzyme: Acetyl-CoA acyltransferase; EC 2.3.1.16; in Mitochondrial Matrix
7. 2 Acetyl-CoA <=> Acetoacetyl-CoA + Coenzyme A; enzyme: Acetyl-CoA acetyltransferase, mitochondrial; in Mitochondrial Matrix
8. 3-Hydroxyhexadecanoyl-CoA + NAD <=> 3-Oxohexadecanoyl-CoA + NADH + Hydrogen Ion; enzyme: Trifunctional enzyme, mitochondrial (Hadha); in Mitochondrial Matrix
9. 3-Hydroxytetradecanoyl-CoA <=> Water + (2E)-Tetradecenoyl-CoA; enzyme: Enoyl-CoA hydratase, mitochondrial (Echs1); in Mitochondrial Matrix
10. 3-Hydroxydodecanoyl-CoA => Water + (2E)-Tetradecenoyl-CoA; enzyme: Enoyl-CoA hydratase, mitochondrial (Echs1); in Mitochondrial Matrix
11. 3-Hydroxydecanoyl-CoA <=> (2E)-Decenoyl-CoA + Water; enzyme: Enoyl-CoA hydratase, mitochondrial (Echs1); in Mitochondrial Matrix
12. 3-Hydroxyoctanoyl-CoA <=> Water + (2E)-Octenoyl-CoA; enzyme: Enoyl-CoA hydratase, mitochondrial (Echs1); in Mitochondrial Matrix
13. 3-Hydroxyhexanoyl-CoA <=> Water + (2E)-Hexenoyl-CoA; enzyme: Enoyl-CoA hydratase, mitochondrial (Echs1); in Mitochondrial Matrix
14. 3-Hydroxybutyryl-CoA <=> Crotonoyl-CoA + Water; enzyme: Enoyl-CoA hydratase, mitochondrial (Echs1); in Mitochondrial Matrix
15. 3-Hydroxytetradecanoyl-CoA + NAD <=> 3-Oxotetradecanoyl-CoA + NADH + Hydrogen Ion; enzyme: Trifunctional enzyme, mitochondrial (Hadha); in Mitochondrial Matrix
16. 3-Hydroxydodecanoyl-CoA + NAD <=> 3-Oxododecanoyl-CoA + NADH + Hydrogen Ion; enzyme: Trifunctional enzyme, mitochondrial (Hadha); in Mitochondrial Matrix
17. NAD + 3-Hydroxydecanoyl-CoA <=> 3-Oxodecanoyl-CoA + NADH + Hydrogen Ion; enzyme: Trifunctional enzyme, mitochondrial (Hadha); in Mitochondrial Matrix
18. 3-Hydroxyoctanoyl-CoA + NAD <=> NADH + 3-Oxooctanoyl-CoA + Hydrogen Ion; enzyme: Trifunctional enzyme, mitochondrial (Hadha); in Mitochondrial Matrix
19. 3-Hydroxyhexanoyl-CoA + NAD <=> 3-Oxohexanoyl-CoA + NADH + Hydrogen Ion; enzyme: Trifunctional enzyme, mitochondrial (Hadha); in Mitochondrial Matrix
20. 3-Hydroxybutyryl-CoA + NAD <=> Acetoacetyl-CoA + NADH + Hydrogen Ion; enzyme: Trifunctional enzyme, mitochondrial (Hadha); in Mitochondrial Matrix
21. Tetradecanoyl-CoA + electron-transfer flavoprotein => Reduced electron-transfer flavoprotein + (2E)-Tetradecenoyl-CoA; enzyme: Medium-chain specific acyl-CoA dehydrogenase, mitochondrial (Acadm), Long-chain specific acyl-CoA dehydrogenase, mitochondrial (Acadl); in Mitochondrial Matrix
22. Lauroyl-CoA + electron-transfer flavoprotein => Reduced electron-transfer flavoprotein + (2E)-Tetradecenoyl-CoA; enzyme: Medium-chain specific acyl-CoA dehydrogenase, mitochondrial (Acadm), Long-chain specific acyl-CoA dehydrogenase, mitochondrial (Acadl); in Mitochondrial Matrix
23. Glutaryl-CoA => Crotonoyl-CoA + Carbon dioxide; enzyme: Glutaryl-CoA dehydrogenase, mitochondrial (Gcdh); EC 1.3.8.6; in Mitochondrial Matrix
24. 3-Hydroxyhexadecanoyl-CoA <=> (2E)-Hexadecenoyl-CoA + Water; enzyme: Enoyl-CoA hydratase, mitochondrial (Echs1); in Mitochondrial Matrix
25. electron-transfer flavoprotein + Decanoyl-CoA => (2E)-Decenoyl-CoA + Reduced electron-transfer flavoprotein; enzyme: Medium-chain specific acyl-CoA dehydrogenase, mitochondrial (Acadm), Long-chain specific acyl-CoA dehydrogenase, mitochondrial (Acadl); in Mitochondrial Matrix
26. Octanoyl-CoA + electron-transfer flavoprotein => Reduced electron-transfer flavoprotein + (2E)-Octenoyl-CoA; enzyme: Long-chain specific acyl-CoA dehydrogenase, mitochondrial (Acadl), Medium-chain specific acyl-CoA dehydrogenase, mitochondrial (Acadm); in Mitochondrial Matrix
27. Hexanoyl-CoA + electron-transfer flavoprotein => Reduced electron-transfer flavoprotein + (2E)-Hexenoyl-CoA; enzyme: Long-chain specific acyl-CoA dehydrogenase, mitochondrial (Acadl), Short-chain specific acyl-CoA dehydrogenase, mitochondrial (Acads), Medium-chain specific acyl-CoA dehydrogenase, mitochondrial (Acadm), Short/branched chain specific acyl-CoA dehydrogenase, mitochondrial (Acadsb); EC 1.3.8.8; in Mitochondrial Matrix
28. electron-transfer flavoprotein + Butyryl-CoA <=> Crotonoyl-CoA + Reduced electron-transfer flavoprotein; enzyme: Long-chain specific acyl-CoA dehydrogenase, mitochondrial (Acadl), Short/branched chain specific acyl-CoA dehydrogenase, mitochondrial (Acadsb), Medium-chain specific acyl-CoA dehydrogenase, mitochondrial (Acadm); EC 1.3.8.8; in Mitochondrial Matrix
29. Coenzyme A + Palmitic acid + Adenosine triphosphate => Adenosine monophosphate + Palmityl-CoA + Pyrophosphate; enzyme: Long-chain-fatty-acid--CoA ligase 1 (Acsl1); EC 6.2.1.3; in Mitochondrial Outer Membrane
30. L-Carnitine + Palmityl-CoA <=> L-Palmitoylcarnitine + Coenzyme A; enzyme: Carnitine O-palmitoyltransferase 2, mitochondrial (Cpt2), Carnitine O-palmitoyltransferase 1 in Mitochondrial Outer Membrane; EC 2.3.1.21; in Mitochondrial Inner Membrane
31. Transport: L-Palmitoylcarnitine [Cytoplasm] => L-Palmitoylcarnitine [Mitochondrial Matrix]
32. electron-transfer flavoprotein [Mitochondrial Inner Membrane] + Palmityl-CoA [Mitochondrial Inner Membrane] => (2E)-Hexadecenoyl-CoA [Mitochondrial Matrix] + Reduced electron-transfer flavoprotein [Mitochondrial Matrix]; enzyme: Very long-chain specific acyl-CoA dehydrogenase, mitochondrial (Acadvl) in Mitochondrial Inner Membrane, Long-chain specific acyl-CoA dehydrogenase, mitochondrial (Acadl) in Mitochondrial Matrix, Medium-chain specific acyl-CoA dehydrogenase, mitochondrial (Acadm) in Mitochondrial Matrix; EC 1.3.8.9

## Linked pathways
Tyrosine Metabolism (SMP0087235) via Palmitic acid; Glycerolipid Metabolism (SMP0000039) via Palmitic acid; Fatty Acid Elongation in Mitochondria (SMP0000054) via Palmitic acid

## References
PMID 23238219, PMID 8307575, PMID 16141072, PMID 19468303, PMID 15489334, PMID 21183079, PMID 16916647, PMID 17208939